# ABC transporters - Portunus trituberculatus (swimming crab)
KEGG pathway ptru02010
Organism: Portunus trituberculatus (swimming crab) (Eukaryotes > Animals > other Arthropods > Crustaceans)
The steps and any description are KEGG's general ones. This genome's genes are matched to them by orthology.
Class: Environmental Information Processing > Membrane transport

The ATP-binding cassette (ABC) transporters form one of the largest known protein families, and are widespread in bacteria, archaea, and eukaryotes. They couple ATP hydrolysis to active transport of a wide variety of substrates such as ions, sugars, lipids, sterols, peptides, proteins, and drugs. The structure of a prokaryotic ABC transporter usually consists of three components; typically two integral membrane proteins each having six transmembrane segments, two peripheral proteins that bind and hydrolyze ATP, and a periplasmic (or lipoprotein) substrate-binding protein. Many of the genes for the three components form operons as in fact observed in many bacterial and archaeal genomes. On the other hand, in a typical eukaryotic ABC transporter, the membrane spanning protein and the ATP-binding protein are fused, forming a multi-domain protein with the membrane-spanning domain (MSD) and the nucleotide-binding domain (NBD).

Genes
Abca3 (123512235): phospholipid-transporting ATPase ABCA3-like isoform X1 [K05643]
123516145: phospholipid-transporting ATPase ABCA1-like isoform X1 [K05643]
123516313: phospholipid-transporting ATPase ABCA3-like [K05643]
123517100: ABC transporter A family member 1-like [K05648]
123516438: mitochondrial potassium channel ATP-binding subunit-like [K05655]
123511436: ATP-binding cassette sub-family B member 10, mitochondrial-like [K05657]
123512371: ATP-dependent translocase ABCB1-like isoform X1 [K05658; EC 7.6.2.2]
Hmt-1 (123504585): LOW QUALITY PROTEIN: ATP-binding cassette sub-family B member 6-like [K05661]
ABCB7 (123511393): LOW QUALITY PROTEIN: iron-sulfur clusters transporter ABCB7, mitochondrial-like [K05662]
123499818: multidrug resistance-associated protein 1-like isoform X1 [K05665; EC 7.6.2.3]
123505886: ATP-binding cassette sub-family C member 3-like isoform X1 [K05666]
123499699: multidrug resistance-associated protein 1-like isoform X1 [K05667]
123519267: LOW QUALITY PROTEIN: multidrug resistance-associated protein 1-like [K05667]
123514240: ATP-binding cassette sub-family C member 4-like isoform X1 [K05673]
123516005: ATP-binding cassette sub-family C member 4-like isoform X1 [K05673]
123512740: LOW QUALITY PROTEIN: ATP-binding cassette sub-family C member 12-like [K05668]
123517119: multidrug resistance-associated protein 5-like isoform X1 [K05668]
123501355: LOW QUALITY PROTEIN: ATP-binding cassette sub-family C member 10-like [K05674]
123503013: LOW QUALITY PROTEIN: ATP-binding cassette sub-family D member 2-like [K05676; EC 7.6.2.4]
123517942: ATP-binding cassette sub-family D member 3-like [K05677; EC 7.6.2.4]
123518638: lysosomal cobalamin transporter ABCD4-like isoform X1 [K05678; EC 7.6.2.8]
123518131: ATP-binding cassette sub-family G member 4-like isoform X1 [K05679]
E23 (123505539): ABC transporter G family member 21-like isoform X1 [K05681]
123509620: ATP-binding cassette sub-family G member 5-like [K05683]
123509515: ATP-binding cassette sub-family G member 8-like isoform X1 [K05684]
